Purine synthesis in Citrobacter sp KTE151
Subsystem of AGORA2 Citrobacter sp KTE151, a genome-scale metabolic model of Citrobacter sp KTE151, version 2.01. It holds 13 reactions and 13 genes.

reaction | equation | compartment | EC | gene rule | PMID
adenylsuccinate lyase | N6-(1,2-Dicarboxyethyl)-AMP <=> AMP + Fumarate | cytosol | 4.3.2.2 | WC7_RS12230 or WC7_RS09480 | -
adenylosuccinate lyase | (S)-2-[5-Amino-1-(5-phospho-D-ribosyl)imidazole-4-carboxamido]succinate <=> 5-Amino-1-(5-Phospho-D-ribosyl)imidazole-4-carboxamide + Fumarate | cytosol | 4.3.2.2 | WC7_RS12230 or WC7_RS09480 | -
Phosphoribosylaminoimidazolecarboxamide Formyltransferase | 10-Formyltetrahydrofolate + 5-Amino-1-(5-Phospho-D-ribosyl)imidazole-4-carboxamide <=> 5-Formamido-1-(5-phospho-D-ribosyl)imidazole-4-carboxamide + 5,6,7,8-Tetrahydrofolate | cytosol | 2.1.2.3 | WC7_RS00630 and WC7_RS00630 | -
IMP Cyclohydrolase | H2O + IMP <=> 5-Formamido-1-(5-phospho-D-ribosyl)imidazole-4-carboxamide | cytosol | 2.1.2.3, 3.5.4.10 | WC7_RS00630 and WC7_RS00630 | -
Glutamine Phosphoribosyldiphosphate Amidotransferase | L-glutamine + H2O + 5-Phospho-alpha-D-ribose 1-diphosphate => L-glutamate + Diphosphate + 5-Phospho-beta-D-ribosylamine | cytosol | 2.4.2.14 | WC7_RS09765 | -
phosphoribosylglycinamide synthetase | ATP + Glycine + 5-Phospho-beta-D-ribosylamine => ADP + N1-(5-Phospho-D-ribosyl)glycinamide + H+ + phosphate | cytosol | 6.3.4.13 | WC7_RS00635 | -
phosphoribosylglycinamide formyltransferase, irreversible | 10-Formyltetrahydrofolate + N1-(5-Phospho-D-ribosyl)glycinamide => N2-Formyl-N1-(5-phospho-D-ribosyl)glycinamide + H+ + 5,6,7,8-Tetrahydrofolate | cytosol | 2.1.2.2 | WC7_RS09005 | -
Phosphoribosylformylglycinamidine Synthase | ATP + N2-Formyl-N1-(5-phospho-D-ribosyl)glycinamide + L-glutamine + H2O => ADP + 2-(Formamido)-N1-(5-phospho-D-ribosyl)acetamidine + L-glutamate + H+ + phosphate | cytosol | 6.3.5.3 | WC7_RS08665 and WC7_RS08665 and unknown gene | -
phosphoribosylaminoimidazole synthase | ATP + 2-(Formamido)-N1-(5-phospho-D-ribosyl)acetamidine => ADP + 5-amino-1-(5-phospho-D-ribosyl)imidazole + 2 H+ + phosphate | cytosol | 6.3.3.1 | WC7_RS09010 | -
Phosphoribosylaminoimidazole carboxylase | 5-amino-1-(5-phospho-D-ribosyl)imidazole + ATP + Bicarbonate => 5-amino-1-(5-phospho-D-ribosyl)imidazole-4-carboxylate + ADP + H+ + phosphate | cytosol | 4.1.1.21 | WC7_RS19425 and WC7_RS19420 | -
phosphoribosylaminoimidazolesuccinocarboxamide synthase | 5-amino-1-(5-phospho-D-ribosyl)imidazole-4-carboxylate + L-aspartate + ATP => (S)-2-[5-Amino-1-(5-phospho-D-ribosyl)imidazole-4-carboxamido]succinate + ADP + H+ + phosphate | cytosol | 6.3.2.6 | WC7_RS09085 | -
GAR transformylase-T | ATP + Formate + N1-(5-Phospho-D-ribosyl)glycinamide => ADP + N2-Formyl-N1-(5-phospho-D-ribosyl)glycinamide + H+ + phosphate | cytosol | 2.1.2.- | WC7_RS15775 | -
Insosine Kinase | ATP + Inosine => ADP + H+ + IMP | cytosol | 2.7.1.73 | WC7_RS19585 | -